Organism: Populus trichocarpa
Source: MapMan bin assignment (PLAZA 5.0)

Genes assigned to this bin (12):
- LOC7461609 (protein SUPPRESSOR OF MAX2 1)
- LOC7469524 (protein SMAX1-LIKE 3)
- LOC7469954 (protein SMAX1-LIKE 3)
- LOC7474431 (protein SMAX1-LIKE 8)
- LOC7474721 (protein SMAX1-LIKE 4)
- LOC7478524 (protein SMAX1-LIKE 6)
- LOC7482347 (protein SMAX1-LIKE 6)
- LOC7485284 (protein SUPPRESSOR OF MAX2 1)
- LOC7485290 (protein SMAX1-LIKE 3)
- LOC7486891 (protein SMAX1-LIKE 3)
- LOC7490490 (protein SMAX1-LIKE 4)
- LOC7494498 (protein SMAX1-LIKE 8)

MapMan bin: Phytohormone action > strigolactone > perception and signal transduction > signal modulator (SMXL)
Identifier: 11.9.2.3
Parent bin: Phytohormone action > strigolactone > perception and signal transduction
